# Folate transport and metabolism - Ignatzschineria larvae
KEGG pathway ilv04981
Organism: Ignatzschineria larvae (Prokaryotes > Bacteria > other Gammaproteobacteria > Ignatzschineria)
Genes are placed on KEGG's reference pathway by orthology. The organism may not use every step.
Only part of this genome's gene assignments is listed here.
Class: Organismal Systems > Digestive system

[Genes]
* folA (WMO13_05895): dihydrofolate reductase [K00287; EC 1.5.1.3]
* metH (WMO13_09420): 5-methyltetrahydrofolate--homocysteine methyltransferase [K00548; EC 2.1.1.13]
* glyA (WMO13_02935): glycine hydroxymethyltransferase [K00600; EC 2.1.2.1]
